Organism: Eucalyptus grandis
Source: MapMan bin assignment (PLAZA 5.0)

Genes assigned to this bin (3):
- LOC104425156 (endoplasmic reticulum-Golgi intermediate compartment protein 3)
- LOC104448082 (endoplasmic reticulum-Golgi intermediate compartment protein 3)
- LOC104452812 (endoplasmic reticulum-Golgi intermediate compartment protein 3)

MapMan bin: Vesicle trafficking > Golgi-ER retrograde trafficking > protein cargo receptor activities > cargo receptor (ERV-A)
Identifier: 22.2.2.1
Parent bin: Vesicle trafficking > Golgi-ER retrograde trafficking > protein cargo receptor activities
